4-aminobutanoate degradation in Botrytis cinerea B05.10

Class: Amino-acid degradation. Proteins placed by automatic annotation (unreviewed entries).

Member: succinate-semialdehyde dehydrogenase (NAD(+)) (EC 1.2.1.24); succinate-semialdehyde dehydrogenase [NAD(P)(+)] (EC 1.2.1.16); succinate-semialdehyde dehydrogenase (NADP(+)) (EC 1.2.1.79). Genes: BCIN_06g01640 (A0A384JJP0)
  succinate semialdehyde + NAD(+) + H2O = succinate + NADH + 2 H(+) [RHEA:13217]
  succinate semialdehyde + NADP(+) + H2O = succinate + NADPH + 2 H(+) [RHEA:13213]
